L-valine biosynthesis in Escherichia coli O127:H6 str. E2348/69

Class: Amino-acid biosynthesis. Proteins placed by automatic annotation (unreviewed entries).

Sub-pathway: L-valine from pyruvate
Step 1 of 4: acetolactate synthase (EC 2.2.1.6). Genes: ilvI (E2348C_0082, B7UIC7), ilvH (E2348C_0083, B7UIC8), ilvN (E2348C_3985, B7UME2), ilvB (E2348C_3986, B7UME3), ilvG (E2348C_4070, B7UMM5)
  2 pyruvate + H(+) = (2S)-2-acetolactate + CO2 [RHEA:25249]
Step 4 of 4: branched-chain-amino-acid transaminase (EC 2.6.1.42). Genes: ilvE (E2348C_4072, B7UMM7)
  L-isoleucine + 2-oxoglutarate = (S)-3-methyl-2-oxopentanoate + L-glutamate [RHEA:24801]
  L-valine + 2-oxoglutarate = 3-methyl-2-oxobutanoate + L-glutamate [RHEA:24813]
  L-leucine + 2-oxoglutarate = 4-methyl-2-oxopentanoate + L-glutamate [RHEA:18321]
